phloridzin biosynthesis

Organism: Zea mays
Source: MaizeCyc Gramene table (computationally predicted pathway/genome database)
The source copy stores no step order; order and directions below are inferred from shared metabolites.

Steps:
1. (2S)-naringenin + coenzyme A + CO2 => dihydro-4-coumaroyl-CoA + malonyl-CoA (RXN-11473)
   enzyme: chalcone synthase, encoded by GBWI-81612, GBWI-71909
   enzyme: Chalcone synthase 8, encoded by GBWI-72091
2. dihydro-4-coumaroyl-CoA + 3 malonyl-CoA + 3 H+ => phloretin + 4 coenzyme A + 3 CO2 (EC 2.3.1.74; RXN-11468)
   enzyme: chalcone synthase, encoded by GBWI-81612, GBWI-71909
   enzyme: Chalcone synthase 8, encoded by GBWI-72091

Genes (3): GBWI-81612, GBWI-71909, GBWI-72091

Identifier: PWY-6515
Pathway class: Flavonoid Biosynthesis
Expected taxonomic range: Viridiplantae
Expected taxonomic range: Viridiplantae
References: PMID 20356611, 20410591

Summary (from the reference record of this pathway):
phlorizin is a phenylproponoid derivative also known as phloretin 2-beta glucoside, it is a dihydrochalcone and the structure closely resembles the precursors chalcones [PMID 20356611]. phlorizin was first discovered in 1835 as a bitter tasting compound in barks of apple trees. Its distribution in the plant kingdom seems more widely present in the Malus species. Tissue distribution of the compound differs considerably; in Malus pumila and Lithocarpus polystachyus it mainly exists in fruits, in Malus hupehensis it is found in the stem and root barks, young leaves and fruits. The root bark contained more of it than the stem bark [PMID 20410591]. In Malus domestica, 90% of the soluble phenolics in the leaves is that of the dihydrochalcone phlorizin. This compound has been used for medicinal properties for a long time, modern medicine uses it in the control of blood sugar levels, protective agent to the heart from scavenging oxygen free radicals and antioxidant injuries. Studies have also shown that phlorizin has estrogenic and antiestrogenic activities [PMID 20410591]. Dihydrochalcones are related to flavonoids but very less is known about their biosynthetic route, some enzymes have been cloned and it seems to depend on the presence of a dehydrogenase that can convert the substrate p-dihydrocoumaroyl-CoA from 4-coumaroyl-CoA. No phlorizin biosynthesis occurs in Pyrus communis which is a closely related species of apples. This is due to the absence of the enzyme capable of catalyzing the first step of the biosynthesis namely the formation of p-dihydrocoumaroyl-CoA from 4-coumaroyl-CoA.
